EMBL GEMs Halomicronema hongdechloris C2206: Reactions with no subsystem
Organism: Halomicronema hongdechloris C2206
14 reactions and 8 genes.

reaction | equation | compartment | EC | gene rule | PMID
Alcohol dehydrogenase (butanol) NADP depnedent | NADP+ + Butanol → Butanal + H+ + NADPH | cytosol | 1.1.1, 1.1.1.-, 1.1.1.1 | - | -
Oxygen Independent coproporphyrinogen-III oxidase | 2 S-Adenosyl-L-methionine + Coproporphyrinogen III + 2 NADPH + 2 Ferredoxin (oxidized form 4:2) → 2 CO2 + 2 5'-Deoxyadenosine + 2 H+ + 2 L-Methionine + 2 NADP+ + Protoporphyrinogen IX + 2 Ferredoxin (reduced form 4:2) | cytosol | - | WP_088431807.1 | -
Biomass reaction | 0.000215957 10-Formyltetrahydrofolate + 0.497466 L-Alanine + 0.000215957 S-Adenosyl-L-methionine + 0.286451 L-Arginine + 0.233442 L-Asparagine + 0.233442 L-Aspartate + 52.4155 ATP + 0.00504062 Calcium + 0.00504062 Chloride + 0.000557809 CoA + 9.68419e-05 Co2+ + 0.129292 CTP + 0.000686609 Cu2+ + 0.0886878 L-Cysteine + 0.0253397 DATP + 0.0261638 DCTP + 0.0261638 DGTP + 0.0253397 DTTP + 0.000215957 FAD + 0.00650293 Fe2+ + 0.00756142 Fe3+ + 0.254849 L-Glutamine + 0.254849 L-Glutamate + 0.59329 Glycine + 0.208303 GTP + 47.0666 H2O + 0.0917461 L-Histidine + 0.281354 L-Isoleucine + 0.189029 Potassium + 0.436303 L-Leucine + 0.332324 L-Lysine + 0.148832 L-Methionine + 0.00840103 Magnesium + 0.000215957 5,10-Methylenetetrahydrofolate + 0.000669178 Mn2+ + 9.68419e-05 Menaquinol 8 + 0.00177318 NAD+ + 0.000432883 NADP+ + 0.179414 L-Phenylalanine + 0.214074 L-Proline + 0.000215957 Pyridoxal 5'-phosphate + 0.000215957 Riboflavin + 0.208977 L-Serine + 0.004201 Sulfate + 0.000215957 5,6,7,8-Tetrahydrofolate + 0.000215957 Thiamine diphosphate + 0.245675 L-Threonine + 0.0550478 L-Tryptophan + 0.133541 L-Tyrosine + 0.0968419 Undecaprenyl-diphospho-N-acetylmuramoyl-(N-acetylglucosamine)-L-ala-D-glu-meso-2,6-diaminopimeloyl-D-ala-D-ala + 0.139553 UTP + 0.409798 L-Valine + 0.000330231 Zinc → 52.2462 ADP + 52.2462 H+ + 52.242 Phosphate + 0.749462 Diphosphate | cytosol | - | - | -
Cysteine transaminase irreversible | L-Glutamate + Mercaptopyruvate → 2-Oxoglutarate + L-Cysteine | cytosol | 2.6.1.3 | WP_088430642.1 | -
3 hydroxyacyl CoA dehydratase  3 hydroxydodecanoyl CoA | (S)-3-Hydroxydodecanoyl-CoA ⇌ H2O + Trans Dodec 2 enoyl CoA | cytosol | - | - | -
Ferredoxin thioredoxin reductase | 2 H+ + Oxidized thioredoxin + 2 Reduced ferredoxin → Reduced thioredoxin + 2 Oxidized ferredoxin | cytosol | 1.8.7.2 | WP_088431424.1 | -
Glutaredoxin reductase | Glutaredoxin (oxidized) + 2 Reduced glutathione → Glutaredoxin (reduced) + Oxidized glutathione | cytosol | 1.8.4.2 | WP_080812980.1 or WP_080814262.1 | -
3 hydroxyacyl CoA dehydrogenase  acetoacetyl CoA | Acetoacetyl-CoA + H+ + NADH ⇌ NAD+ + S 3 Hydroxybutyryl CoA | cytosol | - | WP_080813842.1 | -
3 hydroxyacyl CoA dehydratase  3 hydroxybutanoyl CoA | S 3 Hydroxybutyryl CoA ⇌ Crotonoyl-CoA + H2O | cytosol | - | - | -
Acetohydroxy acid isomeroreductase | (S)-2-Acetolactate + H+ + NADPH → (R)-2,3-Dihydroxy-3-methylbutanoate + NADP+ | cytosol | 1.1.1.86 | WP_080813396.1 | -
3-ketoacyl-CoA thiolase | 3-Oxohexanoyl-CoA + CoA → Acetyl-CoA + Butanoyl-CoA | cytosol | 2.3.1.9 | - | -
3-ketoacyl-CoA thiolase | 3-Oxooctanoyl-CoA + CoA → Acetyl-CoA + Hexanoyl-CoA (n-C6:0CoA) | cytosol | 2.3.1.9 | - | -
3-ketoacyl-CoA thiolase | 3-Oxohexadecanoyl-CoA + CoA → Acetyl-CoA + Tetradecanoyl-CoA (n-C14:0CoA) | cytosol | 2.3.1.9 | - | -
Nicotinate phosphoribosyltransferase | Nicotinate D-ribonucleotide + Diphosphate ⇌ H+ + Nicotinate + 5-Phospho-alpha-D-ribose 1-diphosphate | cytosol | - | WP_088431755.1 | -